Fatty acid biosynthesis in Pseudoatta argentina

Class: Lipid metabolism. Proteins placed by automatic annotation (unreviewed entries).

Member: 3-hydroxyacyl-[acyl-carrier-protein] dehydratase (EC 4.2.1.59); 3-oxoacyl-[acyl-carrier-protein] reductase (EC 1.1.1.100); beta-ketoacyl-[acyl-carrier-protein] synthase I (EC 2.3.1.41); enoyl-[acyl-carrier-protein] reductase (NADPH, Re-specific) (EC 1.3.1.39); enoyl-[acyl-carrier-protein] reductase (EC 1.3.1.104); [acyl-carrier-protein] S-acetyltransferase (EC 2.3.1.38); oleoyl-[acyl-carrier-protein] hydrolase (EC 3.1.2.14). Genes: Fasn_4 (G6Z78_0003797, A0A836JBL8)
  a (3R)-hydroxyacyl-[ACP] = a (2E)-enoyl-[ACP] + H2O [RHEA:13097]
  (3R)-hydroxydecanoyl-[ACP] = (2E)-decenoyl-[ACP] + H2O [RHEA:41860]
  a (3R)-hydroxyacyl-[ACP] + NADP(+) = a 3-oxoacyl-[ACP] + NADPH + H(+) [RHEA:17397]
  a fatty acyl-[ACP] + malonyl-[ACP] + H(+) = a 3-oxoacyl-[ACP] + holo-[ACP] + CO2 [RHEA:22836]
  dodecanoyl-[ACP] + malonyl-[ACP] + H(+) = 3-oxotetradecanoyl-[ACP] + holo-[ACP] + CO2 [RHEA:41884]
  tetradecanoyl-[ACP] + malonyl-[ACP] + H(+) = 3-oxohexadecanoyl-[ACP] + holo-[ACP] + CO2 [RHEA:41900]
  decanoyl-[ACP] + malonyl-[ACP] + H(+) = 3-oxododecanoyl-[ACP] + holo-[ACP] + CO2 [RHEA:41868]
  hexanoyl-[ACP] + malonyl-[ACP] + H(+) = 3-oxooctanoyl-[ACP] + holo-[ACP] + CO2 [RHEA:41836]
  octanoyl-[ACP] + malonyl-[ACP] + H(+) = 3-oxodecanoyl-[ACP] + holo-[ACP] + CO2 [RHEA:41852]
  butanoyl-[ACP] + malonyl-[ACP] + H(+) = 3-oxohexanoyl-[ACP] + holo-[ACP] + CO2 [RHEA:41820]
  a 2,3-saturated acyl-[ACP] + NADP(+) = a (2E)-enoyl-[ACP] + NADPH + H(+) [RHEA:22564]
  (3R)-hydroxyhexadecanoyl-[ACP] = (2E)-hexadecenoyl-[ACP] + H2O [RHEA:41908]
  (3R)-hydroxydodecanoyl-[ACP] = (2E)-dodecenoyl-[ACP] + H2O [RHEA:41876]
  3-oxobutanoyl-[ACP] + NADPH + H(+) = (3R)-hydroxybutanoyl-[ACP] + NADP(+) [RHEA:41804]
  (2E)-butenoyl-[ACP] + NADPH + H(+) = butanoyl-[ACP] + NADP(+) [RHEA:41812]
  (3R)-hydroxyoctanoyl-[ACP] = (2E)-octenoyl-[ACP] + H2O [RHEA:41844]
  3-oxohexadecanoyl-[ACP] + NADPH + H(+) = (3R)-hydroxyhexadecanoyl-[ACP] + NADP(+) [RHEA:41904]
  (3R)-hydroxyhexanoyl-[ACP] = (2E)-hexenoyl-[ACP] + H2O [RHEA:41828]
  3-oxodecanoyl-[ACP] + NADPH + H(+) = (3R)-hydroxydecanoyl-[ACP] + NADP(+) [RHEA:41856]
  (3R)-hydroxytetradecanoyl-[ACP] = (2E)-tetradecenoyl-[ACP] + H2O [RHEA:41892]
  3-oxohexanoyl-[ACP] + NADPH + H(+) = (3R)-hydroxyhexanoyl-[ACP] + NADP(+) [RHEA:41824]
  hexadecanoyl-[ACP] + malonyl-[ACP] + H(+) = 3-oxooctadecanoyl-[ACP] + holo-[ACP] + CO2 [RHEA:41916]
  3-oxooctanoyl-[ACP] + NADPH + H(+) = (3R)-hydroxyoctanoyl-[ACP] + NADP(+) [RHEA:41840]
  (3R)-hydroxybutanoyl-[ACP] = (2E)-butenoyl-[ACP] + H2O [RHEA:41808]
  acetyl-[ACP] + malonyl-[ACP] + H(+) = 3-oxobutanoyl-[ACP] + holo-[ACP] + CO2 [RHEA:41800]
  3-oxotetradecanoyl-[ACP] + NADPH + H(+) = (3R)-hydroxytetradecanoyl-[ACP] + NADP(+) [RHEA:41888]
  (2E)-decenoyl-[ACP] + NADPH + H(+) = decanoyl-[ACP] + NADP(+) [RHEA:41864]
  (2E)-dodecenoyl-[ACP] + NADPH + H(+) = dodecanoyl-[ACP] + NADP(+) [RHEA:41880]
  (2E)-octadecenoyl-[ACP] + NADPH + H(+) = octadecanoyl-[ACP] + NADP(+) [RHEA:41928]
  (2E)-octenoyl-[ACP] + NADPH + H(+) = octanoyl-[ACP] + NADP(+) [RHEA:41848]
  (3R)-hydroxyoctadecanoyl-[ACP] = (2E)-octadecenoyl-[ACP] + H2O [RHEA:41924]
  holo-[ACP] + acetyl-CoA = acetyl-[ACP] + CoA [RHEA:41788]
  tetradecanoyl-[ACP] + H2O = tetradecanoate + holo-[ACP] + H(+) [RHEA:30123]
  3-oxooctadecanoyl-[ACP] + NADPH + H(+) = (3R)-hydroxyoctadecanoyl-[ACP] + NADP(+) [RHEA:41920]
  (2E)-tetradecenoyl-[ACP] + NADPH + H(+) = tetradecanoyl-[ACP] + NADP(+) [RHEA:41896]
  3-oxododecanoyl-[ACP] + NADPH + H(+) = (3R)-hydroxydodecanoyl-[ACP] + NADP(+) [RHEA:41872]
  (2E)-hexenoyl-[ACP] + NADPH + H(+) = hexanoyl-[ACP] + NADP(+) [RHEA:41832]
  (2E)-hexadecenoyl-[ACP] + NADPH + H(+) = hexadecanoyl-[ACP] + NADP(+) [RHEA:41912]
  hexadecanoyl-[ACP] + H2O = hexadecanoate + holo-[ACP] + H(+) [RHEA:41932]
Member: 3-hydroxyacyl-[acyl-carrier-protein] dehydratase (EC 4.2.1.59); 3-oxoacyl-[acyl-carrier-protein] reductase (EC 1.1.1.100); beta-ketoacyl-[acyl-carrier-protein] synthase I (EC 2.3.1.41); enoyl-[acyl-carrier-protein] reductase (NADPH, Re-specific) (EC 1.3.1.39); enoyl-[acyl-carrier-protein] reductase (EC 1.3.1.104); oleoyl-[acyl-carrier-protein] hydrolase (EC 3.1.2.14); [acyl-carrier-protein] S-acetyltransferase (EC 2.3.1.38). Genes: Fasn_7 (G6Z78_0009204, A0A836FGX2)
  a (3R)-hydroxyacyl-[ACP] = a (2E)-enoyl-[ACP] + H2O [RHEA:13097]
  (3R)-hydroxydecanoyl-[ACP] = (2E)-decenoyl-[ACP] + H2O [RHEA:41860]
  a (3R)-hydroxyacyl-[ACP] + NADP(+) = a 3-oxoacyl-[ACP] + NADPH + H(+) [RHEA:17397]
  a fatty acyl-[ACP] + malonyl-[ACP] + H(+) = a 3-oxoacyl-[ACP] + holo-[ACP] + CO2 [RHEA:22836]
  tetradecanoyl-[ACP] + malonyl-[ACP] + H(+) = 3-oxohexadecanoyl-[ACP] + holo-[ACP] + CO2 [RHEA:41900]
  decanoyl-[ACP] + malonyl-[ACP] + H(+) = 3-oxododecanoyl-[ACP] + holo-[ACP] + CO2 [RHEA:41868]
  dodecanoyl-[ACP] + malonyl-[ACP] + H(+) = 3-oxotetradecanoyl-[ACP] + holo-[ACP] + CO2 [RHEA:41884]
  hexanoyl-[ACP] + malonyl-[ACP] + H(+) = 3-oxooctanoyl-[ACP] + holo-[ACP] + CO2 [RHEA:41836]
  octanoyl-[ACP] + malonyl-[ACP] + H(+) = 3-oxodecanoyl-[ACP] + holo-[ACP] + CO2 [RHEA:41852]
  butanoyl-[ACP] + malonyl-[ACP] + H(+) = 3-oxohexanoyl-[ACP] + holo-[ACP] + CO2 [RHEA:41820]
  a 2,3-saturated acyl-[ACP] + NADP(+) = a (2E)-enoyl-[ACP] + NADPH + H(+) [RHEA:22564]
  (3R)-hydroxyhexadecanoyl-[ACP] = (2E)-hexadecenoyl-[ACP] + H2O [RHEA:41908]
  (3R)-hydroxybutanoyl-[ACP] = (2E)-butenoyl-[ACP] + H2O [RHEA:41808]
  (3R)-hydroxytetradecanoyl-[ACP] = (2E)-tetradecenoyl-[ACP] + H2O [RHEA:41892]
  (3R)-hydroxyhexanoyl-[ACP] = (2E)-hexenoyl-[ACP] + H2O [RHEA:41828]
  3-oxodecanoyl-[ACP] + NADPH + H(+) = (3R)-hydroxydecanoyl-[ACP] + NADP(+) [RHEA:41856]
  3-oxooctanoyl-[ACP] + NADPH + H(+) = (3R)-hydroxyoctanoyl-[ACP] + NADP(+) [RHEA:41840]
  3-oxohexanoyl-[ACP] + NADPH + H(+) = (3R)-hydroxyhexanoyl-[ACP] + NADP(+) [RHEA:41824]
  hexadecanoyl-[ACP] + malonyl-[ACP] + H(+) = 3-oxooctadecanoyl-[ACP] + holo-[ACP] + CO2 [RHEA:41916]
  3-oxobutanoyl-[ACP] + NADPH + H(+) = (3R)-hydroxybutanoyl-[ACP] + NADP(+) [RHEA:41804]
  (2E)-butenoyl-[ACP] + NADPH + H(+) = butanoyl-[ACP] + NADP(+) [RHEA:41812]
  3-oxohexadecanoyl-[ACP] + NADPH + H(+) = (3R)-hydroxyhexadecanoyl-[ACP] + NADP(+) [RHEA:41904]
  (3R)-hydroxyoctanoyl-[ACP] = (2E)-octenoyl-[ACP] + H2O [RHEA:41844]
  (3R)-hydroxydodecanoyl-[ACP] = (2E)-dodecenoyl-[ACP] + H2O [RHEA:41876]
  hexadecanoyl-[ACP] + H2O = hexadecanoate + holo-[ACP] + H(+) [RHEA:41932]
  tetradecanoyl-[ACP] + H2O = tetradecanoate + holo-[ACP] + H(+) [RHEA:30123]
  (2E)-hexenoyl-[ACP] + NADPH + H(+) = hexanoyl-[ACP] + NADP(+) [RHEA:41832]
  (2E)-hexadecenoyl-[ACP] + NADPH + H(+) = hexadecanoyl-[ACP] + NADP(+) [RHEA:41912]
  3-oxooctadecanoyl-[ACP] + NADPH + H(+) = (3R)-hydroxyoctadecanoyl-[ACP] + NADP(+) [RHEA:41920]
  holo-[ACP] + acetyl-CoA = acetyl-[ACP] + CoA [RHEA:41788]
  (2E)-octadecenoyl-[ACP] + NADPH + H(+) = octadecanoyl-[ACP] + NADP(+) [RHEA:41928]
  (2E)-octenoyl-[ACP] + NADPH + H(+) = octanoyl-[ACP] + NADP(+) [RHEA:41848]
  (3R)-hydroxyoctadecanoyl-[ACP] = (2E)-octadecenoyl-[ACP] + H2O [RHEA:41924]
  3-oxododecanoyl-[ACP] + NADPH + H(+) = (3R)-hydroxydodecanoyl-[ACP] + NADP(+) [RHEA:41872]
  (2E)-decenoyl-[ACP] + NADPH + H(+) = decanoyl-[ACP] + NADP(+) [RHEA:41864]
  (2E)-dodecenoyl-[ACP] + NADPH + H(+) = dodecanoyl-[ACP] + NADP(+) [RHEA:41880]
  (2E)-tetradecenoyl-[ACP] + NADPH + H(+) = tetradecanoyl-[ACP] + NADP(+) [RHEA:41896]
  acetyl-[ACP] + malonyl-[ACP] + H(+) = 3-oxobutanoyl-[ACP] + holo-[ACP] + CO2 [RHEA:41800]
  3-oxotetradecanoyl-[ACP] + NADPH + H(+) = (3R)-hydroxytetradecanoyl-[ACP] + NADP(+) [RHEA:41888]
Member: very-long-chain (3R)-3-hydroxyacyl-CoA dehydratase (EC 4.2.1.134). Genes: Hacd2 (G6Z78_0002070, A0A836JQW1), Hacd3 (G6Z78_0001818, A0A836JTU7)
  a very-long-chain (3R)-3-hydroxyacyl-CoA = a very-long-chain (2E)-enoyl-CoA + H2O [RHEA:45812]
Other members. Genes: Beg (G6Z78_0007998, A0A836JYY1)
